Organism: Chenopodium quinoa
Source: MapMan bin assignment (MapMan store resource 546)

CER1-CER3 complex (20):
aur62023354-ra, aur62001601-ra, aur62013804-ra, aur62039755-ra, aur62022718-ra, aur62043781-ra, aur62013805-ra, aur62023355-ra, aur62037059-ra, aur62028407-ra, aur62006039-ra, aur62035589-ra, aur62004536-ra, aur62008912-ra, aur62023353-ra, aur62003079-ra, aur62031798-ra, aur62007896-ra, aur62036515-ra, aur62013803-ra

MapMan bin: Cell wall organisation > cutin and suberin > cuticular lipid formation > alkane-forming pathway
Identifier: 21.9.1.7
Parent bin: Cell wall organisation > cutin and suberin > cuticular lipid formation
Child terms with annotated genes: Cell wall organisation > cutin and suberin > cuticular lipid formation > alkane-forming pathway > CER1-CER3 alkane-forming complex (20)
